FMN biosynthesis in Chimaeribacter coloradensis

Class: Cofactor biosynthesis. Proteins placed by automatic annotation (unreviewed entries).

Sub-pathway: FMN from riboflavin (ATP route)
Step 1 of 1: riboflavin kinase (EC 2.7.1.26); FAD synthase (EC 2.7.7.2). Genes: CYR32_05535 (A0A2N5E977)
  riboflavin + ATP = FMN + ADP + H(+) [RHEA:14357]
  FMN + ATP + H(+) = FAD + diphosphate [RHEA:17237]
